5,6,7,8-tetrahydromethanopterin biosynthesis in Halocalculus aciditolerans

Class: Cofactor biosynthesis. Proteins placed by automatic annotation (unreviewed entries).

Member: GTP cyclohydrolase IV (EC 3.5.4.39). Genes: mptA (GCM10009039_05640, A0A830F8D5)
  GTP + H2O = 7,8-dihydroneopterin 2',3'-cyclic phosphate + formate + diphosphate + H(+) [RHEA:25860]
Member: beta-ribofuranosylphenol 5'-phosphate synthase (EC 2.4.2.54). Genes: GCM10009039_06670 (A0A830FFT9)
  5-phospho-alpha-D-ribose 1-diphosphate + 4-hydroxybenzoate + H(+) = 4-(beta-D-ribofuranosyl)phenol 5'-phosphate + CO2 + diphosphate [RHEA:48556]
